Organism: Zobellia amurskyensis. Proteins placed by automatic annotation (unreviewed entries).

Sub-pathway: dUMP from dCTP (dUTP route)
Step 2 of 2: dUTP diphosphatase (EC 3.6.1.23). Genes: dut (D9O36_04485, A0A7X3D0G6)
  dUTP + H2O = dUMP + diphosphate + H(+) [RHEA:10248]

Pathway: dUMP biosynthesis (pyrimidine metabolism) in Zobellia amurskyensis.
